[NiFe] hydrogenase maturation in Slackia equolifaciens

Class: Protein modification. Proteins placed by automatic annotation (unreviewed entries).

Member. Genes: hypF (DMP06_09635, A0A3N0AUQ7)
  C-terminal L-cysteinyl-[HypE protein] + carbamoyl phosphate + ATP + H2O = C-terminal S-carboxamide-L-cysteinyl-[HypE protein] + AMP + phosphate + diphosphate + H(+) [RHEA:55636]
